Organism: Acerihabitans arboris. Proteins placed by automatic annotation (unreviewed entries).

Member: dTDP-4-dehydrorhamnose 3,5-epimerase (EC 5.1.3.13). Genes: rfbC (GRH90_06035, A0A845SBU7), rfbC (GRH90_23185, A0A845SK48)
  dTDP-4-dehydro-6-deoxy-alpha-D-glucose = dTDP-4-dehydro-beta-L-rhamnose [RHEA:16969]
Member: dTDP-4-dehydrorhamnose reductase (EC 1.1.1.133). Genes: rfbD (GRH90_06030, A0A845SG07), GRH90_23190 (A0A845SRT2)
  dTDP-beta-L-rhamnose + NADP(+) = dTDP-4-dehydro-beta-L-rhamnose + NADPH + H(+) [RHEA:21796]

Pathway: dTDP-L-rhamnose biosynthesis (carbohydrate biosynthesis) in Acerihabitans arboris.
